Glyoxylate cycle in Deinococcus grandis

Class: Carbohydrate metabolism. Proteins placed by automatic annotation (unreviewed entries).

Sub-pathway: (S)-malate from isocitrate
Step 2 of 2: malate synthase (EC 2.3.3.9). Genes: DEIGR_200242 (A0A117DPF9)
  glyoxylate + acetyl-CoA + H2O = (S)-malate + CoA + H(+) [RHEA:18181]
